Organism: Triticum urartu

Inferred computationally, by protein orthology, from the curated rice pathway; names of forms and residue numbers follow that pathway's proteins.

Steps in order:

(1) CDP-DAG synthesis
Inputs: CTP [cytosol] + PA [cytosol]
Outputs: CDP-DAG [endoplasmic reticulum membrane] + PPi [cytosol]
Enzyme or catalyst: Phosphatidate cytidylyltransferase [endoplasmic reticulum membrane], phosphatidate cytidylyltransferase activity (EC 2.7.7.41)
Where:
  PA = phosphatidate(2-)
  CDP-DAG = CDP-diacylglycerol(2-)
  Phosphatidate cytidylyltransferase = any of Homologues of phosphatidate cytidylyltransferase, LOC125555917
  Homologues of phosphatidate cytidylyltransferase = any of LOC125542636, LOC125544798
Follows, from another pathway: Synthesis of phosphatidic acid
Leads to: step 2
Leads on, in another pathway, to: Synthesis of phosphatidylserine

(2) CDP-diacylglycerol+glycerol-3-phosphate-->phosphatidylglycerol phosphate+CMP
Inputs: CDP-DAG [mitochondrial inner membrane] + G3P [mitochondrial matrix]
Outputs: CMP [mitochondrial matrix] + Phosphatidylglycerol phosphate [mitochondrial inner membrane]
Enzyme or catalyst: CLS [mitochondrial inner membrane], CDP-diacylglycerol-glycerol-3-phosphate 3-phosphatidyltransferase activity (EC 2.7.8.5)
Where:
  G3P = sn-glycerol 3-phosphate(2-)
  CMP = cytidine 5'-monophosphate(2-)
Leads to: step 3

(3) phosphatidylglycerol-phosphate+H2O-->phosphatidyl-glycerol+phosphate
Inputs: H2O [mitochondrial matrix] + Phosphatidylglycerol phosphate [mitochondrial inner membrane]
Outputs: Pi [mitochondrial matrix] + L-1-phosphatidyl-glycerol [mitochondrial inner membrane]
Enzyme or catalyst: Phosphatidylglycerophosphatase (LOC125545031) [mitochondrial matrix], phosphatidylglycerophosphatase activity (EC 3.1.3.27)
Where:
  L-1-phosphatidyl-glycerol = an L-1-phosphatidyl-glycerol

Genes (5): CLS, LOC125542636, LOC125544798, LOC125545031, LOC125555917

Pathway: Cardiolipin biosynthesis
Plant Reactome R-TUR-1119260; GO: cardiolipin biosynthetic process (GO:0032049)

Part of: Fatty acid and lipid metabolism